A KEGG organism pathway
Organism: Megasphaera sueciensis (Prokaryotes > Bacteria > other Bacillota > Megasphaera)
The steps and any description are KEGG's general ones. This genome's genes are matched to them by orthology.
Only part of this genome's gene assignments is listed here.

[Genes]
* secG (NXG62_00150): preprotein translocase subunit SecG [K03075]

This pathway is Quorum sensing - Megasphaera sueciensis.
KEGG pathway msue02024
Class: Cellular Processes > Cellular community - prokaryotes
